RNA polymerase - Sulfurimonas aquatica
KEGG pathway saqt03020
Organism: Sulfurimonas aquatica (Prokaryotes > Bacteria > Campylobacterota > Sulfurimonas)
The steps and any description are KEGG's general ones. This genome's genes are matched to them by orthology.
Only part of this genome's gene assignments is listed here.
Class: Genetic Information Processing > Transcription

Genes:
  GJV85_01470: DNA-directed RNA polymerase subunit alpha [K03040; EC 2.7.7.6]
  rpoB (GJV85_01690): DNA-directed RNA polymerase subunit beta [K03043; EC 2.7.7.6]
  rpoC (GJV85_01695): DNA-directed RNA polymerase subunit beta' [K03046; EC 2.7.7.6]
  GJV85_09355: DNA-directed RNA polymerase subunit omega [K03060; EC 2.7.7.6]
